Organism: Pseudobutyrivibrio xylanivorans DSM 14809. Proteins placed by automatic annotation (unreviewed entries).

Sub-pathway: sn-glycerol 3-phosphate from glycerol
Step 1 of 1: glycerol kinase (EC 2.7.1.30). Genes: glpK (SAMN02745725_01347, A0A1M6F1J3)
  glycerol + ATP = sn-glycerol 3-phosphate + ADP + H(+) [RHEA:21644]

Pathway: glycerol degradation via glycerol kinase pathway (polyol metabolism) in Pseudobutyrivibrio xylanivorans DSM 14809.
